A KEGG organism pathway
Organism: Wolinella succinogenes (Prokaryotes > Bacteria > Campylobacterota > Wolinella)
Derived from the reference map by orthology, which does not show that the pathway is active here.

Reaction sequence 1 (genes listed for only part of it)
(1) alpha-D-Glucose => alpha-D-Glucose 6-phosphate. Reaction R01786 or R02189 or R09085. No gene is listed for this step.
(2) alpha-D-Glucose 6-phosphate <=> D-Fructose 6-phosphate (R13199, EC 5.3.1.9). Catalysed by glucose-6-phosphate isomerase: WS1027.
(3) D-Fructose 6-phosphate => D-Fructose 1,6-bisphosphate. ATP + D-Fructose 6-phosphate <=> ADP + D-Fructose 1,6-bisphosphate (R00756, EC 2.7.1.11). Catalysed by 6-phosphofructokinase 1: ftsI (WS1028).
(4) D-Fructose 1,6-bisphosphate <=> Glycerone phosphate + D-Glyceraldehyde 3-phosphate (R01068, EC 4.1.2.13). Catalysed by fructose-bisphosphate aldolase, class II: WS1280.
(5) Glycerone phosphate <=> D-Glyceraldehyde 3-phosphate. D-Glyceraldehyde 3-phosphate <=> Glycerone phosphate (R01015, EC 5.3.1.1). Catalysed by triosephosphate isomerase (TIM): TPIA (WS0424).
(6) D-Glyceraldehyde 3-phosphate <=> 3-Phospho-D-glyceroyl phosphate. D-Glyceraldehyde 3-phosphate + Orthophosphate + NAD+ <=> 3-Phospho-D-glyceroyl phosphate + NADH + H+ (R01061, EC 1.2.1.12). Catalysed by glyceraldehyde 3-phosphate dehydrogenase (phosphorylating): GAPA (WS0345), GAP_2 (WS1026).
(7) 3-Phospho-D-glyceroyl phosphate <=> 3-Phospho-D-glycerate. ATP + 3-Phospho-D-glycerate <=> ADP + 3-Phospho-D-glyceroyl phosphate (R01512, EC 2.7.2.3). Catalysed by phosphoglycerate kinase: PGK (WS1030).
(8) 3-Phospho-D-glycerate <=> 2-Phospho-D-glycerate. 2-Phospho-D-glycerate <=> 3-Phospho-D-glycerate (R01518, EC 5.4.2.12). Catalysed by 2,3-bisphosphoglycerate-independent phosphoglycerate mutase: PGM (WS2039).
(9) 2-Phospho-D-glycerate <=> Phosphoenolpyruvate. 2-Phospho-D-glycerate <=> Phosphoenolpyruvate + H2O (R00658, EC 4.2.1.11). Catalysed by enolase 1/2/3: WS1494.
(10) Phosphoenolpyruvate => Pyruvate. Reaction R00200. No gene is listed for this step.

Further reactions
- D-Fructose 1,6-bisphosphate => D-Fructose 6-phosphate. D-Fructose 1,6-bisphosphate + H2O <=> D-Fructose 6-phosphate + Orthophosphate (R00762, EC 3.1.3.11). Catalysed by fructose-1,6-bisphosphatase I: FBP (WS0218).
- Pyruvate <=> Acetyl-CoA. 2 Reduced ferredoxin + Acetyl-CoA + CO2 + 2 H+ <=> 2 Oxidized ferredoxin + Pyruvate + CoA (R01196, EC 1.2.7.1, 1.2.7.11). Catalysed by pyruvate ferredoxin oxidoreductase alpha subunit: WS2130; pyruvate ferredoxin oxidoreductase beta subunit: WS2128; pyruvate ferredoxin oxidoreductase delta subunit: WS2131; pyruvate ferredoxin oxidoreductase gamma subunit: WS2132; 2-oxoglutarate/2-oxoacid ferredoxin oxidoreductase subunit alpha: WS1068; 2-oxoglutarate/2-oxoacid ferredoxin oxidoreductase subunit beta: WS1069.
- alpha-D-Glucose 6-phosphate <=> beta-D-Glucose 6-phosphate (R02739, EC 5.3.1.9). Catalysed by glucose-6-phosphate isomerase: WS1027.
- alpha-D-Glucose 6-phosphate <=> beta-D-Fructose 6-phosphate (R02740, EC 5.3.1.9). Catalysed by glucose-6-phosphate isomerase: WS1027.
- Pyruvate <=> Phosphoenolpyruvate. ATP + Pyruvate + H2O <=> AMP + Phosphoenolpyruvate + Orthophosphate (R00199, EC 2.7.9.2). Catalysed by pyruvate, water dikinase: WS0826.
- Acetate => Acetyl-CoA. ATP + Acetate + CoA <=> AMP + Diphosphate + Acetyl-CoA (R00235, EC 6.2.1.1). Catalysed by acetyl-CoA synthetase: ACS (WS0595).
- D-Glucose 1-phosphate <=> alpha-D-Glucose 6-phosphate (R00959, EC 5.4.2.2). Catalysed by phosphomannomutase / phosphoglucomutase: WS2001.

Compounds on the reference map, across all species
Pyruvate; Acetyl-CoA; D-Glucose; Acetate; Oxaloacetate; Thiamin diphosphate; Phosphoenolpyruvate; Acetaldehyde; D-Fructose 6-phosphate; D-Glucose 1-phosphate; Glycerone phosphate; D-Glyceraldehyde 3-phosphate; (S)-Lactate; 3-Phospho-D-glycerate; beta-D-Glucose; 3-Phospho-D-glyceroyl phosphate; alpha-D-Glucose; D-Fructose 1,6-bisphosphate; Ethanol; 2-Phospho-D-glycerate; alpha-D-Glucose 6-phosphate; 2,3-Bisphospho-D-glycerate; beta-D-Glucose 6-phosphate; Salicin; 2-(alpha-Hydroxyethyl)thiamine diphosphate; Arbutin; Arbutin 6-phosphate; Salicin 6-phosphate; Enzyme N6-(lipoyl)lysine; Enzyme N6-(dihydrolipoyl)lysine; [Dihydrolipoyllysine-residue acetyltransferase] S-acetyldihydrolipoyllysine

The pathway described above: Glycolysis / Gluconeogenesis - Wolinella succinogenes
KEGG pathway wsu00010
Class: Metabolism > Carbohydrate metabolism

Glycolysis is the process of converting glucose into pyruvate and generating small amounts of ATP (energy) and NADH (reducing power). It is a central pathway that produces important precursor metabolites: six-carbon compounds of glucose-6P and fructose-6P and three-carbon compounds of glycerone-P, glyceraldehyde-3P, glycerate-3P, phosphoenolpyruvate, and pyruvate. Acetyl-CoA, another important precursor metabolite, is produced by oxidative decarboxylation of pyruvate. When the enzyme genes of this pathway are examined in completely sequenced genomes, the reaction steps of three-carbon compounds from glycerone-P to pyruvate form a conserved core module, which is found in almost all organisms and which sometimes contains operon structures in bacterial genomes. Gluconeogenesis is a synthesis pathway of glucose from noncarbohydrate precursors. It is essentially a reversal of glycolysis with minor variations of alternative paths.

Modules complete in this genome
- Pyruvate oxidation, pyruvate => acetyl-CoA (M00307)

Related pathways
- Citrate cycle (TCA cycle); Pentose phosphate pathway; Starch and sucrose metabolism; Pyruvate metabolism; Propanoate metabolism; Carbon fixation by Calvin cycle
